MapMan bin: Cell cycle organisation > cell cycle control > cyclin-dependent regulation > cyclin activities
Species: Allium sativum
Database: MapMan bin assignment (PLAZA 5.0)
Identifier: 13.1.1.1
Parent bin: Cell cycle organisation > cell cycle control > cyclin-dependent regulation
Child terms with annotated genes: Cell cycle organisation > cell cycle control > cyclin-dependent regulation > cyclin activities > cyclin (CYCA) (17); Cell cycle organisation > cell cycle control > cyclin-dependent regulation > cyclin activities > cyclin (CYL1) (3); Cell cycle organisation > cell cycle control > cyclin-dependent regulation > cyclin activities > cyclin (SDS) (2); Cell cycle organisation > cell cycle control > cyclin-dependent regulation > cyclin activities > cyclin (CYCB) (13); Cell cycle organisation > cell cycle control > cyclin-dependent regulation > cyclin activities > cyclin (CYCC) (1); Cell cycle organisation > cell cycle control > cyclin-dependent regulation > cyclin activities > cyclin (CYCD) (20); Cell cycle organisation > cell cycle control > cyclin-dependent regulation > cyclin activities > cyclin (CYCH) (1); Cell cycle organisation > cell cycle control > cyclin-dependent regulation > cyclin activities > cyclin (CYCJ) (2); Cell cycle organisation > cell cycle control > cyclin-dependent regulation > cyclin activities > cyclin (CYCP) (6); Cell cycle organisation > cell cycle control > cyclin-dependent regulation > cyclin activities > cyclin (CYCL) (3); Cell cycle organisation > cell cycle control > cyclin-dependent regulation > cyclin activities > cyclin (CYCT) (6)

Cell cycle organisation > cell cycle control > cyclin-dependent regulation > cyclin activities > cyclin (CYCA) (17):
Asa6G04579, Asa6G06919, Asa6G03500, Asa5G01276, Asa6G03498, Asa7G03033, Asa7G01534, Asa1G01263, Asa7G03784, Asa6G06917, Asa7G03034, Asa3G01257, Asa5G03611, Asa6G01003, Asa4G03144, Asa0G01157, Asa8G03556

Cell cycle organisation > cell cycle control > cyclin-dependent regulation > cyclin activities > cyclin (CYL1) (3):
Asa1G03144, Asa4G01383, Asa6G05910

Cell cycle organisation > cell cycle control > cyclin-dependent regulation > cyclin activities > cyclin (SDS) (2):
Asa1G04819 Asa1G04328

Cell cycle organisation > cell cycle control > cyclin-dependent regulation > cyclin activities > cyclin (CYCB) (13):
Asa1G00435, Asa1G01610, Asa1G01612, Asa1G02688, Asa2G01071, Asa3G00098, Asa3G01551, Asa6G04525, Asa7G03458, Asa7G04710, Asa7G04972, Asa7G05223, Asa7G07186

Cell cycle organisation > cell cycle control > cyclin-dependent regulation > cyclin activities > cyclin (CYCC) (1):
Asa4G02383

Cell cycle organisation > cell cycle control > cyclin-dependent regulation > cyclin activities > cyclin (CYCD) (20):
- Asa0G04239
- Asa1G01430
- Asa2G00182
- Asa2G02194
- Asa2G02876
- Asa2G04873
- Asa2G05790
- Asa2G07059
- Asa4G00623
- Asa4G02201
- Asa5G00021
- Asa5G01475
- Asa5G04862
- Asa7G00267
- Asa7G01818
- Asa7G03750
- Asa7G03751
- Asa7G05398
- Asa7G07463
- Asa8G00099

Cell cycle organisation > cell cycle control > cyclin-dependent regulation > cyclin activities > cyclin (CYCH) (1):
Asa7G00266

Cell cycle organisation > cell cycle control > cyclin-dependent regulation > cyclin activities > cyclin (CYCJ) (2):
Asa2G00709 Asa4G04503

Cell cycle organisation > cell cycle control > cyclin-dependent regulation > cyclin activities > cyclin (CYCP) (6):
- Asa4G02488
- Asa7G04732
- Asa4G02501
- Asa1G04789
- Asa1G03993
- Asa1G02557

Cell cycle organisation > cell cycle control > cyclin-dependent regulation > cyclin activities > cyclin (CYCL) (3):
Asa2G06678, Asa5G00899, Asa7G04774

Cell cycle organisation > cell cycle control > cyclin-dependent regulation > cyclin activities > cyclin (CYCT) (6):
- Asa2G05922
- Asa2G07224
- Asa3G00924
- Asa3G01520
- Asa3G02500
- Asa8G02293
